One subsystem of Path2Models BMID000000142517, a genome-scale metabolic model of Gorilla gorilla gorilla: 27 reactions and 53 genes.
The model assigns no subsystems; reactions are grouped by the KEGG pathway of their KEGG reaction, so a group may be only a fragment of its pathway. Arrows are two-way because the pipeline did not curate directions.

1. Succinate:CoA ligase (ADP-forming), EC 6.2.1.4, 6.2.1.5
   ADP + phosphate + succinyl-CoA(5-) <-> CoA + succinate(2-) + ATP  (intracellular)
   Genes: SUCLG2 or SUCLA2 or SUCLG1
   KEGG R00405

2. Succinate:(acceptor) oxidoreductase, EC 1.3.5.1, 1.3.99.1
   H(+) + succinate(2-) + FAD <-> H(+) + FADH2 + fumarate(2-)  (intracellular)
   Genes: SDHC or SDHB or LOC101141792 or SDHA
   KEGG R00408

3. (S)-malate hydro-lyase (fumarate-forming), EC 4.2.1.2
   H2O + fumarate(2-) <-> (S)-malate  (intracellular)
   Genes: FH or 101130582
   KEGG R01082

4. (S)-malate:NAD+ oxidoreductase, EC 1.1.1.299, 1.1.1.37, 1.1.1.38
   H(+) + NADH(2-) + oxaloacetate <-> NAD(+) + (S)-malate  (intracellular)
   Genes: MDH1 or MDH2
   KEGG R00342

5. (S)-3-Hydroxybutanoyl-CoA:NAD+ oxidoreductase, EC 1.1.1.157, 1.1.1.211, 1.1.1.35
   H(+) + NADH(2-) + acetoacetyl-CoA(4-) <-> (S)-3-hydroxybutanoyl-CoA(4-) + NAD(+)  (intracellular)
   Genes: EHHADH or HADH
   KEGG R01975

6. (S)-3-Hydroxybutanoyl-CoA hydro-lyase, EC 4.2.1.-, 4.2.1.116, 4.2.1.17, 4.2.1.55
   H2O + crotonoyl-CoA(4-) <-> (S)-3-hydroxybutanoyl-CoA(4-)  (intracellular)
   Genes: EHHADH or HADHA or ECHS1
   KEGG R03026

7. 5-methyltetrahydrofolate:NAD+ oxidoreductase, EC 1.5.1.20
   H(+) + NADH(2-) + (6R)-5,10-methylenetetrahydrofolate <-> 5-methyltetrahydrofolate(2-) + NAD(+)  (intracellular)
   Genes: MTHFR
   KEGG R07168

8. isocitrate hydro-lyase (cis-aconitate-forming), EC 4.2.1.3
   H2O + cis-aconitate(3-) <-> isocitrate(3-)  (intracellular)
   Genes: ACO2 or ACO1
   KEGG R01900

9. Isocitrate:NADP+ oxidoreductase (decarboxylating), EC 1.1.1.42
   CO(2) + 2-oxoglutarate + NADPH <-> NADP(+) + isocitrate(3-)  (intracellular)
   Genes: IDH1 or IDH2 or IDH3G or IDH3A or IDH3B
   KEGG R00267

10. 3-oxopropanoate:NADP+ oxidoreductase (CoA-malonylating), EC 1.2.1.-, 1.2.1.18, 1.2.1.75
   H(+) + malonyl-CoA(5-) + NADPH <-> CoA + 3-oxopropanoate + NADP(+)  (intracellular)
   Genes: ALDH6A1
   KEGG R00740

11. 5,10-methylenetetrahydrofolate:NADP+ oxidoreductase, EC 1.5.1.5
   (6R)-5,10-methylenetetrahydrofolate + NADP(+) <-> (6R)-5,10-methenyltetrahydrofolate + NADPH  (intracellular)
   Genes: MTHFD1 or MTHFD2L
   KEGG R01220

12. 5,10-Methenyltetrahydrofolate 5-hydrolase (decyclizing), EC 3.5.4.9, 6.3.4.3
   H2O + (6R)-5,10-methenyltetrahydrofolate <-> H(+) + 10-formyltetrahydrofolate(2-)  (intracellular)
   Genes: MTHFD2L or MTHFD1
   KEGG R01655

13. Formate:tetrahydrofolate ligase (ADP-forming), EC 3.5.4.9, 6.3.4.3
   ATP + formate + (6S)-5,6,7,8-tetrahydrofolate <-> 10-formyltetrahydrofolate(2-) + ADP + phosphate  (intracellular)
   Genes: MTHFD1 or ATIC or GART or GART
   KEGG R00943

14. citrate hydro-lyase (cis-aconitate-forming), EC 4.2.1.3, 4.2.1.4
   H2O + cis-aconitate(3-) <-> citrate  (intracellular)
   Genes: ACO2 or ACO1
   KEGG R01325

15. acetyl-CoA:oxaloacetate C-acetyltransferase [(pro-S)-carboxymethyl-forming, ADP-phosphorylating], EC 2.3.3.8, 4.1.3.6
   CoA + citrate + ATP <-> acetyl-CoA(4-) + oxaloacetate + ADP + phosphate  (intracellular)
   Genes: ACLY or CS
   KEGG R00352

16. Acetate:CoA ligase (AMP-forming), EC 6.2.1.1
   diphosphate(3-) + AMP + acetyl-CoA(4-) <-> CoA + acetate + ATP  (intracellular)
   Genes: ACSS1 or ACSS2
   KEGG R00235

17. Acetyl-CoA:acetyl-CoA C-acetyltransferase, EC 2.3.1.16, 2.3.1.9
   CoA + acetoacetyl-CoA(4-) <-> 2 acetyl-CoA(4-)  (intracellular)
   Genes: ACAT2 or ACAT1
   KEGG R00238

18. Acetyl-CoA:carbon-dioxide ligase (ADP-forming), EC 6.4.1.2
   H(+) + malonyl-CoA(5-) + ADP + phosphate <-> acetyl-CoA(4-) + ATP + bicarbonate  (intracellular)
   Genes: ACACB or ACACA
   KEGG R00742

19. Pyruvate:carbon-dioxide ligase (ADP-forming), EC 6.4.1.1
   pyruvate + ATP + bicarbonate <-> H(+) + oxaloacetate + ADP + phosphate  (intracellular)
   Genes: PC
   KEGG R00344

20. phosphate:oxaloacetate carboxy-lyase (adding phosphate;phosphoenolpyruvate-forming), EC 4.1.1.31
   H(+) + oxaloacetate + phosphate <-> CO(2) + H2O + phosphoenolpyruvate  (intracellular)
   Genes: PCK1 or 101146244
   KEGG R00345

21. pyruvate:ferredoxin 2-oxidoreductase (CoA-acetylating), EC 1.2.7.-, 1.2.7.1
   H(+) + CO(2) + reduced ferredoxin + acetyl-CoA(4-) <-> CoA + oxidized ferredoxin + pyruvate  (intracellular)
   Genes: PDHA2 or DLD or PDHB or DLAT or PDHX
   KEGG R01196

22. 2-oxoglutarate:ferredoxin oxidoreductase (decarboxylating), EC 1.2.7.3
   2 H(+) + CO(2) + 2 reduced ferredoxin + succinyl-CoA(5-) <-> CoA + 2 oxidized ferredoxin + 2-oxoglutarate  (intracellular)
   Genes: DLST or OGDHL or DLD or OGDH
   KEGG R01197

23. ATP:pyruvate,water phosphotransferase, EC 2.7.9.2
   H2O + pyruvate + ATP <-> 2 H(+) + AMP + phosphoenolpyruvate + phosphate  (intracellular)
   Genes: PKLR or PKM
   KEGG R00199

24. Propanoyl-CoA:carbon-dioxide ligase (ADP-forming), EC 6.4.1.3
   H(+) + (S)-methylmalonyl-CoA(5-) + ADP + phosphate <-> ATP + bicarbonate + propionyl-CoA(4-)  (intracellular)
   Genes: PCCA or PCCB
   KEGG R01859

25. (R)-Methylmalonyl-CoA CoA-carbonylmutase, EC 5.4.99.2
   succinyl-CoA(5-) <-> (R)-methylmalonyl-CoA(5-)  (intracellular)
   Genes: MMUT
   KEGG R00833

26. Methylmalonyl-CoA epimerase, EC 5.1.99.1
   (R)-methylmalonyl-CoA(5-) <-> (S)-methylmalonyl-CoA(5-)  (intracellular)
   Genes: MCEE
   KEGG R02765

27. 3-Hydroxypropionyl-CoA hydro-lyase, EC 4.2.1.116, 4.2.1.17
   H2O + acryloyl-CoA(4-) <-> 3-hydroxypropanoyl-CoA(4-)  (intracellular)
   Genes: EHHADH or HADHA or ECHS1
   KEGG R03045

Subsystem: Carbon fixation pathways in prokaryotes